Organism: Nostoc sphaeroides CCNUC1. Proteins placed by automatic annotation (unreviewed entries).

Sub-pathway: phenylpyruvate from prephenate
Step 1 of 1: prephenate dehydratase (EC 4.2.1.51). Genes: pheA (GXM_03071, A0A5P8VYY1)
  prephenate + H(+) = 3-phenylpyruvate + CO2 + H2O [RHEA:21648]

Pathway: L-phenylalanine biosynthesis (amino-acid biosynthesis) in Nostoc sphaeroides CCNUC1.
